# Coenzyme metabolism > chlorophyll metabolism > chlorophyll biosynthesis > Mg-protoporphyrin IX monomethylester cyclase complex

Organism: Carpinus fangiana
Source: MapMan bin assignment (PLAZA 5.0)

Coenzyme metabolism > chlorophyll metabolism > chlorophyll biosynthesis > Mg-protoporphyrin IX monomethylester cyclase complex > catalytic component CRD1 (1):
Cfa019915

Coenzyme metabolism > chlorophyll metabolism > chlorophyll biosynthesis > Mg-protoporphyrin IX monomethylester cyclase complex > scaffolding component LCAA (1):
Cfa011862

Identifier: 7.13.1.3
Parent bin: Coenzyme metabolism > chlorophyll metabolism > chlorophyll biosynthesis
Child terms with annotated genes: Coenzyme metabolism > chlorophyll metabolism > chlorophyll biosynthesis > Mg-protoporphyrin IX monomethylester cyclase complex > catalytic component CRD1 (1); Coenzyme metabolism > chlorophyll metabolism > chlorophyll biosynthesis > Mg-protoporphyrin IX monomethylester cyclase complex > scaffolding component LCAA (1)
